Organism: Citrus clementina
Source: MapMan bin assignment (PLAZA 5.0)

Genes assigned to this bin (2):
- LOC18054022 (D-amino-acid transaminase, chloroplastic)
- LOC18054906 (D-amino-acid transaminase, chloroplastic)

MapMan bin: Coenzyme metabolism > tetrahydrofolate metabolism > p-aminobenzoate biosynthesis > aminodeoxychorismate lyase
Identifier: 7.5.1.2
Parent bin: Coenzyme metabolism > tetrahydrofolate metabolism > p-aminobenzoate biosynthesis
